Organism: Daucus carota
Source: MapMan bin assignment (PLAZA 5.0)

Genes assigned to this bin (1):
- DCAR_009654

MapMan bin: RNA processing > RNA 5'-end capping > CBP80-CBP20 mRNA Cap-Binding complex (CBC) > component CBP80
Identifier: 16.1.3.1
Parent bin: RNA processing > RNA 5'-end capping > CBP80-CBP20 mRNA Cap-Binding complex (CBC)
